Organism: Croceivirga radicis. Proteins placed by automatic annotation (unreviewed entries).

Sub-pathway: D-alanine from L-alanine
Step 1 of 1: alanine racemase (EC 5.1.1.1). Genes: BUL40_01815 (A0A1V6LW20)
  L-alanine = D-alanine [RHEA:20249]

Pathway: D-alanine biosynthesis (amino-acid biosynthesis) in Croceivirga radicis.
